# Riboflavin metabolism - Limnobacter profundi
KEGG pathway limn00740
Organism: Limnobacter profundi (Prokaryotes > Bacteria > Betaproteobacteria > Limnobacter)
Projected from a reference pathway through KEGG orthologs, so not all of it need apply to this organism.
Class: Metabolism > Metabolism of cofactors and vitamins

Riboflavin biosynthesis, plants and bacteria, GTP => riboflavin/FMN/FAD (module M00125, partly present):
1. GTP => 2,5-Diamino-6-(5-phospho-D-ribosylamino)pyrimidin-4(3H)-one. GTP + 4 H2O <=> Formate + 2,5-Diamino-6-(5-phospho-D-ribosylamino)pyrimidin-4(3H)-one + 2 Orthophosphate (R00425, EC 3.5.4.25). Catalysed by 3,4-dihydroxy 2-butanone 4-phosphate synthase / GTP cyclohydrolase II: ribB (HKT17_11495).
2. 2,5-Diamino-6-(5-phospho-D-ribosylamino)pyrimidin-4(3H)-one => 5-Amino-6-(5'-phosphoribosylamino)uracil. 2,5-Diamino-6-(5-phospho-D-ribosylamino)pyrimidin-4(3H)-one + H2O <=> 5-Amino-6-(5'-phosphoribosylamino)uracil + Ammonia (R03459, EC 3.5.4.26). Catalysed by diaminohydroxyphosphoribosylaminopyrimidine deaminase / 5-amino-6-(5-phosphoribosylamino)uracil reductase: ribD (HKT17_11865).
3. 5-Amino-6-(5'-phosphoribosylamino)uracil => 5-Amino-6-(5'-phospho-D-ribitylamino)uracil. 5-Amino-6-(5'-phospho-D-ribitylamino)uracil + NADP+ <=> 5-Amino-6-(5'-phosphoribosylamino)uracil + NADPH + H+ (R03458, EC 1.1.1.193). Catalysed by diaminohydroxyphosphoribosylaminopyrimidine deaminase / 5-amino-6-(5-phosphoribosylamino)uracil reductase: ribD.
4. 5-Amino-6-(5'-phospho-D-ribitylamino)uracil => 5-Amino-6-(1-D-ribitylamino)uracil. Reaction R07280. No gene is listed for this step.
5. New starting compound: D-Ribulose 5-phosphate => L-3,4-Dihydroxybutan-2-one 4-phosphate. D-Ribulose 5-phosphate <=> L-3,4-Dihydroxybutan-2-one 4-phosphate + Formate (R07281, EC 4.1.99.12). Catalysed by 3,4-dihydroxy 2-butanone 4-phosphate synthase / GTP cyclohydrolase II: ribB.
6. 5-Amino-6-(1-D-ribitylamino)uracil + L-3,4-Dihydroxybutan-2-one 4-phosphate => 6,7-Dimethyl-8-(D-ribityl)lumazine. 5-Amino-6-(1-D-ribitylamino)uracil + L-3,4-Dihydroxybutan-2-one 4-phosphate <=> 6,7-Dimethyl-8-(D-ribityl)lumazine + 2 H2O + Orthophosphate (R04457, EC 2.5.1.78). Catalysed by 6,7-dimethyl-8-ribityllumazine synthase: HKT17_11490.
7. 6,7-Dimethyl-8-(D-ribityl)lumazine => Riboflavin. 2 6,7-Dimethyl-8-(D-ribityl)lumazine <=> Riboflavin + 5-Amino-6-(1-D-ribitylamino)uracil (R00066, EC 2.5.1.9). Catalysed by riboflavin synthase: HKT17_11870.
8. Riboflavin => FMN. ATP + Riboflavin <=> ADP + FMN (R00549, EC 2.7.1.26). Catalysed by riboflavin kinase / FMN adenylyltransferase: HKT17_10800.
9. FMN => FAD. ATP + FMN <=> Diphosphate + FAD (R00161, EC 2.7.7.2). Catalysed by riboflavin kinase / FMN adenylyltransferase: HKT17_10800.

Further reactions:
* Dimethylallyl phosphate + Reduced FMN => Prenylated FMNH2. Dimethylallyl phosphate + Reduced FMN <=> Prenylated FMNH2 + Orthophosphate (R11225, EC 2.5.1.129). Catalysed by flavin prenyltransferase: HKT17_13450.
* Dimethylallyl diphosphate => Dimethylallyl phosphate. Dimethylallyl diphosphate + H2O <=> Dimethylallyl phosphate + Orthophosphate (R12896, EC 3.6.1.-). Catalysed by ADP-ribose diphosphatase: HKT17_00390.
